Malonyl-CoA biosynthesis in Sphingobium herbicidovorans NBRC 16415

Class: Lipid metabolism. Proteins placed by automatic annotation (unreviewed entries).

Sub-pathway: malonyl-CoA from acetyl-CoA
Step 1 of 1: biotin carboxylase (EC 6.3.4.14). Genes: BV98_001731 (A0A086PAV9)
  N(6)-biotinyl-L-lysyl-[protein] + hydrogencarbonate + ATP = N(6)-carboxybiotinyl-L-lysyl-[protein] + ADP + phosphate + H(+) [RHEA:13501]
Step 1 of 1: acetyl-CoA carboxytransferase (EC 2.1.3.15). Genes: accD (BV98_002067, A0A086P9Q6), accA (BV98_000294, A0A086PF75)
  N(6)-carboxybiotinyl-L-lysyl-[protein] + acetyl-CoA = N(6)-biotinyl-L-lysyl-[protein] + malonyl-CoA [RHEA:54728]
